TCA cycle in Neisseria meningitidis MC58

Genome GCF_000008805.1 (Betaproteobacteria); 13 of 16 orthologous groups present.

- GltA, Citrate synthase (COG0372; EC 2.3.3.16): NMB_RS02245 (WP_002216540.1, 384 aa), NMB_RS04940 (WP_002213761.1, 427 aa)
- AcnA, Aconitase A (COG1048; EC 4.2.1.3): NMB_RS02255 (WP_002224931.1, 868 aa)
- AcnB, Aconitase B (COG1049; EC 4.2.1.3): NMB_RS08175 (WP_002222205.1, 861 aa)
- IcdM, Isocitrate dehydrogenase (COG2838; EC 1.1.1.42): NMB_RS04770 (WP_002225341.1, 741 aa)
- LeuB, Isocitrate dehydrogenase (COG0473; EC 1.1.1.42): NMB_RS05380 (WP_002213431.1, 356 aa)
- SucA, 2-oxoglutarate dehydrogenase complex, dehydrogenase (E1) component (COG0567; EC 1.2.4.2): NMB_RS04945 (WP_002213758.1, 942 aa)
- SucD, Succinyl-CoA synthetase, alpha subunit (COG0074; EC 6.2.1.5): NMB_RS04975 (WP_002222615.1, 296 aa)
- SucC, Succinyl-CoA synthetase, beta subunit (COG0045; EC 6.2.1.5): NMB_RS04970 (WP_002225315.1, 388 aa)
- SdhA, Succinate dehydrogenase, flavoprotein subunit (COG1053; EC 1.3.5.1): NMB_RS04925 (WP_010980875.1, 587 aa)
- SdhB/FrdB, Succinate dehydrogenase, Fe-S protein subunit (COG0479; EC 1.3.5.1): NMB_RS04930 (WP_002221124.1, 235 aa)
- TtdA, Fumarate hydratase class I, N-terminal domain (COG1951; EC 4.2.1.2): NMB_RS08410 (WP_002222179.1, 507 aa)
- FumA, Fumarate hydratase class I, C-terminal domain (COG1838; EC 4.2.1.2): NMB_RS08410 (WP_002222179.1, 507 aa)
- FumC, Fumarase hydratase, class II (COG0114; EC 4.2.1.2): NMB_RS07580 (WP_002225106.1, 462 aa)
Not found in this genome: Icd (COG0538), Mdh (COG0039), AllD (COG2055)
